# Two-component system - Latilactobacillus curvatus
KEGG pathway lcv02020
Organism: Latilactobacillus curvatus (Prokaryotes > Bacteria > Bacilli > Latilactobacillus)
The steps and any description are KEGG's general ones. This genome's genes are matched to them by orthology.
Class: Environmental Information Processing > Signal transduction

Two-component signal transduction systems enable bacteria to sense, respond, and adapt to changes in their environment or in their intracellular state. Each two-component system consists of a sensor protein-histidine kinase (HK) and a response regulator (RR). In the prototypical two-component pathway, the sensor HK phosphorylates its own conserved His residue in response to a signal(s) in the environment. Subsequently, the phosphoryl group of HK is transferred onto a specific Asp residue on the RR. The activated RR can then effect changes in cellular physiology, often by regulating gene expression. Two-component pathways thus often enable cells to sense and respond to stimuli by inducing changes in transcription.

Interactions and regulation (reference wiring, genes placed by orthology):
* Orthophosphate is linked to FBA2_02765 [phoR] (relation type not given).
* FBA2_02765 [phoR] activates FBA2_02760 [phoB1] by phosphorylation.
* Bacitracin/Ramoplanin A2/Vancomycin is linked to FBA2_06915 [liaS] (relation type not given).
* FBA2_06915 [liaS] activates FBA2_06910 [liaR] by phosphorylation.
* FBA2_06910 [liaR] induces expression of FBA2_06915 [liaS] and FBA2_06910 [liaR].
* FBA2_02950 [desK] activates FBA2_02955 [desR] by phosphorylation.
* FBA2_00095 [vicK] activates FBA2_00100 [vicR] by phosphorylation.
* FBA2_07305 [braS] activates FBA2_07300 [braR] by phosphorylation.
* FBA2_07300 [braR] induces expression of FBA2_07295 [bceA] and FBA2_07290 [bceB].
* FBA2_06975 [arlS] activates FBA2_06980 [arlR] by phosphorylation.
* FBA2_05540 [agrC] activates FBA2_05535 [agrA] by phosphorylation.

Genes:
* FBA2_02765: two-component sensor histidine kinase [K07636; EC 2.7.13.3]
* FBA2_02760: DNA-binding response regulator [K07658]
* FBA2_02770: phosphate ABC transporter substrate-binding protein [K02040]
* FBA2_09080: phosphate ABC transporter substrate-binding protein [K02040]
* FBA2_00075: serine protease [K04771; EC 3.4.21.107]
* FBA2_00095: PAS domain-containing sensor histidine kinase [K07652; EC 2.7.13.3]
* FBA2_00100: DNA-binding response regulator [K07668]
* FBA2_00530: chromosomal replication initiation protein DnaA [K02313]
* FBA2_07295: multidrug ABC transporter ATP-binding protein [K11631]
* FBA2_07290: ABC transporter permease [K11632]
* FBA2_07305: histidine kinase [K19081; EC 2.7.13.3]
* FBA2_07300: DNA-binding response regulator [K19082]
* FBA2_02030: D-alanine--poly(phosphoribitol) ligase subunit 1 [K03367; EC 6.1.1.13]
* FBA2_02035: D-alanyl-lipoteichoic acid biosynthesis protein DltB [K03739]
* FBA2_02040: D-alanine--poly(phosphoribitol) ligase subunit 2 [K14188; EC 6.1.1.13]
* FBA2_02045: D-alanyl-lipoteichoic acid biosynthesis protein DltD [K03740]
* FBA2_08525: hypothetical protein [K14205; EC 2.3.2.3]
* FBA2_06975: two-component sensor histidine kinase [K18940; EC 2.7.13.3]
* FBA2_06980: DNA-binding response regulator [K18941]
* FBA2_03665: [citrate (pro-3S)-lyase] ligase [K01910; EC 6.2.1.22]
* FBA2_03670: citrate lyase acyl carrier protein [K01646]
* FBA2_03675: citrate (pro-3S)-lyase subunit beta [K01644; EC 4.1.3.34]
* FBA2_03680: citrate lyase subunit alpha [K01643; EC 2.8.3.10]
* FBA2_03685: holo-ACP synthase CitX [K05964; EC 2.7.7.61]
* FBA2_03690: triphosphoribosyl-dephospho-CoA synthase CitG [K05966; EC 2.4.2.52]
* FBA2_03655: malate dehydrogenase [K00027; EC 1.1.1.38]
* FBA2_03660: malate permease [K11616]
* FBA2_05540: hypothetical protein [K07706; EC 2.7.13.3]
* FBA2_05535: hypothetical protein [K07707]
* FBA2_02950: hypothetical protein [K07778; EC 2.7.13.3]
* FBA2_02955: DNA-binding response regulator [K07693]
* FBA2_06915: histidine kinase [K11617; EC 2.7.13.3]
* FBA2_06910: DNA-binding response regulator [K11618]
* FBA2_06920: hypothetical protein [K11622]
* FBA2_06690: type I glutamate--ammonia ligase [K01915; EC 6.3.1.2]
* FBA2_07450: 3-ketoacyl-CoA thiolase [K00626; EC 2.3.1.9]
